Polyketide sugar unit biosynthesis - Permianibacter aggregans
KEGG pathway pagr00523
Organism: Permianibacter aggregans (Prokaryotes > Bacteria > other Gammaproteobacteria > Permianibacter)
Projected from a reference pathway through KEGG orthologs, so not all of it need apply to this organism.
Class: Metabolism > Metabolism of terpenoids and polyketides

## dTDP-L-Rha biosynthesis, Glc-1P => dTDP-L-Rha (module M00793, complete in this genome)
(1) D-Glucose 1-phosphate => dTDP-glucose. dTTP + D-Glucose 1-phosphate <=> Diphosphate + dTDP-glucose (R02328, EC 2.7.7.24). Catalysed by glucose-1-phosphate thymidylyltransferase: rfbA (E2H98_17285).
(2) dTDP-glucose => dTDP-4-oxo-6-deoxy-D-glucose. dTDP-glucose <=> dTDP-4-oxo-6-deoxy-D-glucose + H2O (R06513, EC 4.2.1.46). Catalysed by dTDP-glucose 4,6-dehydratase: rfbB (E2H98_17275).
(3) dTDP-4-oxo-6-deoxy-D-glucose <=> dTDP-4-dehydro-beta-L-rhamnose (R06514, EC 5.1.3.13). Catalysed by dTDP-4-dehydrorhamnose 3,5-epimerase: rfbC (E2H98_17290).
(4) dTDP-4-dehydro-beta-L-rhamnose => dTDP-L-rhamnose. dTDP-L-rhamnose + NADP+ <=> dTDP-4-dehydro-beta-L-rhamnose + NADPH + H+ (R02777, EC 1.1.1.133). Catalysed by dTDP-4-dehydrorhamnose reductase: rfbD (E2H98_17280).

## Compounds on the reference map, across all species
D-Glucose 1-phosphate; dTDP-4-dehydro-beta-L-rhamnose; dTDP-glucose; dTDP-6-deoxy-beta-L-talose; dTDP-L-rhamnose; dTDP-4-amino-4,6-dideoxy-D-glucose; dTDP-D-glucuronate; dTDP-3,4-dioxo-2,6-dideoxy-D-glucose; dTDP-D-fucose; dTDP-4-dimethylamino-4,6-dideoxy-5-C-methyl-D-allose; dTDP-4-oxo-5-C-methyl-L-rhamnose; dTDP-4-amino-4,6-dideoxy-5-C-methyl-D-allose; dTDP-4-oxo-6-deoxy-D-glucose; dTDP-3-oxo-6-deoxy-D-glucose; dTDP-3-oxo-4,6-dideoxy-D-glucose; dTDP-3-amino-3,4,6-trideoxy-D-glucose; dTDP-D-desosamine; dTDP-6-deoxy-D-allose; dTDP-3-methyl-4-oxo-2,6-dideoxy-L-allose; dTDP-L-mycarose; Maltol; dTDP-L-megosamine; dTDP-L-olivose; dTDP-L-oleandrose; dTDP-4-oxo-2,6-dideoxy-D-glucose; dTDP-3-amino-3,6-dideoxy-D-glucose; dTDP-4-oxo-6-deoxy-D-allose; dTDP-4-oxo-2,6-dideoxy-L-mannose; dTDP-4-oxo-2,6-dideoxy-D-allose; dTDP-D-mycaminose; dTDP-3-amino-2,3,6-trideoxy-4-keto-D-glucose; dTDP-5-dimethyl-L-lyxose; dTDP-3-oxo-2,6-dideoxy-D-glucose; dTDP-2,6-dideoxy-D-kanosamine; dTDP-D-angolosamine; dTDP-4-oxo-2,3,6-trideoxy-D-glucose; dTDP-4-amino-2,3,4,6-tetradeoxy-D-glucose; dTDP-D-forosamine; dTDP-3-methyl-4-oxo-2,6-dideoxy-D-glucose; dTDP-3-amino-3,6-dideoxy-alpha-D-galactopyranose; dTDP-3-dimethylamino-3,6-dideoxy-alpha-D-galactopyranose; dTDP-3-dehydro-6-deoxy-alpha-D-galactopyranose; dTDP-3-acetamido-3,6-dideoxy-alpha-D-galactopyranose; dTDP-alpha-D-fucofuranose; dTDP-3-O-methyl-4-oxo-2,6-dideoxy-L-mannose; dTDP-3-N,N-dimethylamino-2,3,6-trideoxy-4-keto-D-glucose; dTDP-3-N,N-dimethylamino-4-oxo-2,3,6-trideoxy-L-allose; dTDP-4-hydroxyamino-4,6-dideoxy-alpha-D-glucose; dTDP-4-deoxy-4-thio-alpha-D-digitoxose; dTDP-3-O-methyl-beta-L-rhamnose; dTDP-4-oxo-alpha-D-xylose; dTDP-4-oxo-2-deoxy-alpha-D-pentos-2-ene; dTDP-4-oxo-2-deoxy-beta-L-xylose; dTDP-4-amino-2,4-dideoxy-beta-L-xylose; dTDP-4-methylamino-2,4-dideoxy-beta-L-xylose; dTDP-4-ethylamino-3-O-methyl-2,4-dideoxy-L-threo-pentopyranose; dTDP-3-methyl-4-oxo-alpha-D-ribopyranose; dTDP-madurosamine

## Modules complete in this genome
dTDP-L-Rha biosynthesis, Glc-1P => dTDP-L-Rha (M00793)

## Related pathways
Novobiocin biosynthesis; Amino sugar and nucleotide sugar metabolism; Streptomycin biosynthesis
